Pathway: Thiamine metabolism - Roseovarius faecimaris
KEGG pathway rom00730
Organism: Roseovarius faecimaris (Prokaryotes > Bacteria > Alphaproteobacteria > Roseovarius)
Genes are placed on KEGG's reference pathway by orthology. The organism may not use every step.
Class: Metabolism > Metabolism of cofactors and vitamins

Reactions:
* 4-Amino-5-hydroxymethyl-2-methylpyrimidine diphosphate + 2-(2-Carboxy-4-methylthiazol-5-yl)ethyl phosphate => Thiamin monophosphate. 4-Amino-5-hydroxymethyl-2-methylpyrimidine diphosphate + 2-(2-Carboxy-4-methylthiazol-5-yl)ethyl phosphate <=> Thiamin monophosphate + Diphosphate + CO2 (R10712, EC 2.5.1.3). Catalysed by thiamine-phosphate pyrophosphorylase: EI983_09680.
* Glycine => Iminoglycine. Glycine + Oxygen <=> Iminoglycine + Hydrogen peroxide (R07463, EC 1.4.3.19). Catalysed by glycine oxidase: EI983_15850.
* Thiamine => Thiamin diphosphate. ATP + Thiamine <=> AMP + Thiamin diphosphate (R00619, EC 2.7.6.2). Catalysed by thiamine pyrophosphokinase: EI983_01545.
* 4-Amino-5-hydroxymethyl-2-methylpyrimidine diphosphate + 4-Methyl-5-(2-phosphooxyethyl)thiazole => Thiamin monophosphate. 4-Amino-5-hydroxymethyl-2-methylpyrimidine diphosphate + 4-Methyl-5-(2-phosphooxyethyl)thiazole <=> Diphosphate + Thiamin monophosphate (R03223, EC 2.5.1.3). Catalysed by thiamine-phosphate pyrophosphorylase: EI983_09680.
* Thiamin diphosphate => Thiamin triphosphate. Thiamin diphosphate + ADP <=> Thiamin triphosphate + AMP (R11319, EC 2.7.4.3). Catalysed by adenylate kinase: EI983_17105, EI983_04940.
* D-Glyceraldehyde 3-phosphate + Pyruvate => 1-Deoxy-D-xylulose 5-phosphate. Pyruvate + D-Glyceraldehyde 3-phosphate <=> 1-Deoxy-D-xylulose 5-phosphate + CO2 (R05636, EC 2.2.1.7). Catalysed by 1-deoxy-D-xylulose-5-phosphate synthase: dxs (EI983_07685), dxs (EI983_05485).
* [Enzyme]-cysteine + L-Cysteine => [Enzyme]-S-sulfanylcysteine. [Enzyme]-cysteine + L-Cysteine <=> [Enzyme]-S-sulfanylcysteine + L-Alanine (R07460, EC 2.8.1.7). Catalysed by cysteine desulfurase: EI983_09270.
